Threonine biosynthesis in Saccharibacillus brassicae ATSA2

Genome GCF_006542275.1 (Bacilli); 3 of 3 orthologous groups present.

- ThrB, Homoserine kinase (COG0083; EC 2.7.1.39): FFV09_RS03940 (WP_141446466.1, 323 aa)
  L-homoserine + ATP = O-phospho-L-homoserine + ADP + H(+)
- SrkA, Homoserine kinase (COG2334; EC 2.7.1.39): FFV09_RS05380 (WP_141446768.1, 329 aa), FFV09_RS05520 (WP_246098542.1, 177 aa), FFV09_RS18780 (WP_141449246.1, 271 aa), FFV09_RS23405 (WP_141450154.1, 365 aa)
  L-homoserine + ATP = O-phospho-L-homoserine + ADP + H(+)
- ThrC, Threonine synthase (COG0498; EC 4.2.3.1): FFV09_RS18810 (WP_141449252.1, 474 aa)
  O-phospho-L-homoserine + H2O = L-threonine + phosphate
